MapMan bin: Protein biosynthesis > organelle machinery > peptide deformylation > formylmethionine deformylase (PDF)
Species: Vaccinium macrocarpon
Database: MapMan bin assignment (PLAZA 5.0)
Identifier: 17.7.6.1
Parent bin: Protein biosynthesis > organelle machinery > peptide deformylation

Genes assigned to this bin (2):
- vmacro05842
- vmacro18973
